Organism: Nocardioides terrae. Proteins placed by automatic annotation (unreviewed entries).

Sub-pathway: CDP-diacylglycerol from sn-glycerol 3-phosphate
Step 3 of 3: phosphatidate cytidylyltransferase (EC 2.7.7.41). Genes: SAMN04487968_106205 (A0A1I1J6I0)
  a 1,2-diacyl-sn-glycero-3-phosphate + CTP + H(+) = a CDP-1,2-diacyl-sn-glycerol + diphosphate [RHEA:16229]

Pathway: CDP-diacylglycerol biosynthesis (phospholipid metabolism) in Nocardioides terrae.
